# External stimuli response > toxic compounds > arsenic > vacuolar sequestration

Organism: Magnolia biondii
Source: MapMan bin assignment (PLAZA 5.0)

External stimuli response > toxic compounds > arsenic > vacuolar sequestration > glutathione S-conjugate transporter (1):
- MBI18_g11287_MAGBIO

Identifier: 26.7.2.4
Parent bin: External stimuli response > toxic compounds > arsenic
Child terms with annotated genes: External stimuli response > toxic compounds > arsenic > vacuolar sequestration > glutathione S-conjugate transporter (1)
